# RNA polymerase - Cytophaga hutchinsonii
KEGG pathway chu03020
Organism: Cytophaga hutchinsonii (Prokaryotes > Bacteria > Bacteroidota > Cytophaga)
Derived from the reference map by orthology, which does not show that the pathway is active here.
Class: Genetic Information Processing > Transcription

[Genes]
rpoB (CHU_3169): DNA-directed RNA polymerase subunit beta [K03043; EC 2.7.7.6]
rpoC (CHU_3168): DNA-directed RNA polymerase subunit beta' [K03046; EC 2.7.7.6]
rpoA (CHU_3136): DNA-directed RNA polymerase subunit alpha [K03040; EC 2.7.7.6]
CHU_0356: conserved hypothetical protein [K03048]
